Organism: Trifolium pratense
Source: MapMan bin assignment (PLAZA 5.0)

Genes assigned to this bin (2):
- TPR.G2585
- TPR.G9523

MapMan bin: Protein homeostasis > proteolysis > cysteine-type peptidase activities > C15-class pyrrolidone-carboxylate peptidase
Identifier: 19.4.1.4
Parent bin: Protein homeostasis > proteolysis > cysteine-type peptidase activities
